Citrate cycle (TCA cycle) - Alistipes ihumii
KEGG pathway aiu00020
Organism: Alistipes ihumii (Prokaryotes > Bacteria > Bacteroidota > Alistipes)
Genes are placed on KEGG's reference pathway by orthology. The organism may not use every step.
Class: Metabolism > Carbohydrate metabolism

The citrate cycle (TCA cycle, Krebs cycle) is an important aerobic pathway for the final steps of the oxidation of carbohydrates and fatty acids. The cycle starts with acetyl-CoA, the activated form of acetate, derived from glycolysis and pyruvate oxidation for carbohydrates and from beta oxidation of fatty acids. The two-carbon acetyl group in acetyl-CoA is transferred to the four-carbon compound of oxaloacetate to form the six-carbon compound of citrate. In a series of reactions two carbons in citrate are oxidized to CO2 and the reaction pathway supplies NADH for use in the oxidative phosphorylation and other metabolic processes. The pathway also supplies important precursor metabolites including 2-oxoglutarate. At the end of the cycle the remaining four-carbon part is transformed back to oxaloacetate. According to the genome sequence data, many organisms seem to lack genes for the full cycle, but contain genes for specific segments.

## Citrate cycle, first carbon oxidation, oxaloacetate => 2-oxoglutarate (module M00010, complete in this genome)
1. Oxaloacetate + Acetyl-CoA <=> Citrate. Citrate + CoA <=> Acetyl-CoA + H2O + Oxaloacetate (R00351, EC 2.3.3.5). Catalysed by 2-methylcitrate synthase: NQ491_06665.
2. Citrate <=> Isocitrate. Citrate <=> cis-Aconitate + H2O (R01325, EC 4.2.1.3). Catalysed by aconitate hydratase A / 2-methylisocitrate dehydratase: NQ491_04880. Then: Isocitrate <=> cis-Aconitate + H2O (R01900, EC 4.2.1.3). Catalysed by aconitate hydratase A / 2-methylisocitrate dehydratase: NQ491_04880. Alternatively: Citrate <=> Isocitrate (R01324, EC 4.2.1.3). Catalysed by aconitate hydratase A / 2-methylisocitrate dehydratase: NQ491_04880.
3. Isocitrate => 2-Oxoglutarate. Isocitrate + NADP+ <=> Oxalosuccinate + NADPH + H+ (R01899, EC 1.1.1.42). Catalysed by isocitrate dehydrogenase: icd (NQ491_06670). Then: Oxalosuccinate <=> 2-Oxoglutarate + CO2 (R00268, EC 1.1.1.42). Catalysed by isocitrate dehydrogenase: icd. Alternatively: Isocitrate + NADP+ <=> 2-Oxoglutarate + CO2 + NADPH + H+ (R00267, EC 1.1.1.42). Catalysed by isocitrate dehydrogenase: icd.

## Pyruvate oxidation, pyruvate => acetyl-CoA (module M00307, complete in this genome)
1. Pyruvate + Thiamin diphosphate => 2-(alpha-Hydroxyethyl)thiamine diphosphate. Reaction R00014. No gene is listed for this step.
2. 2-(alpha-Hydroxyethyl)thiamine diphosphate + Enzyme N6-(lipoyl)lysine => [Dihydrolipoyllysine-residue acetyltransferase] S-acetyldihydrolipoyllysine + Thiamin diphosphate. Reaction R03270. No gene is listed for this step.
3. [Dihydrolipoyllysine-residue acetyltransferase] S-acetyldihydrolipoyllysine <=> Acetyl-CoA + Enzyme N6-(dihydrolipoyl)lysine. Acetyl-CoA + Enzyme N6-(dihydrolipoyl)lysine <=> CoA + [Dihydrolipoyllysine-residue acetyltransferase] S-acetyldihydrolipoyllysine (R02569, EC 2.3.1.12). Catalysed by pyruvate dehydrogenase E2 component (dihydrolipoyllysine-residue acetyltransferase): NQ491_02835.
- Alternative to steps 1-3: Pyruvate => Acetyl-CoA. Pyruvate + CoA + NAD+ <=> Acetyl-CoA + CO2 + NADH + H+ (R00209, EC 1.2.1.104). Catalysed by dihydrolipoyl dehydrogenase: lpdA (NQ491_02840); pyruvate dehydrogenase E2 component (dihydrolipoyllysine-residue acetyltransferase): NQ491_02835. Alternatively: 2 Reduced ferredoxin + Acetyl-CoA + CO2 + 2 H+ <=> 2 Oxidized ferredoxin + Pyruvate + CoA (R01196, EC 1.2.7.1, 1.2.7.11). Catalysed by 2-oxoglutarate/2-oxoacid ferredoxin oxidoreductase subunit alpha: NQ491_02285, NQ491_09355; 2-oxoglutarate/2-oxoacid ferredoxin oxidoreductase subunit beta: NQ491_02280, NQ491_09360; pyruvate-ferredoxin/flavodoxin oxidoreductase: nifJ (NQ491_07005). Alternatively: Pyruvate + CoA + Oxidized flavodoxin <=> Acetyl-CoA + CO2 + Reduced flavodoxin (R10866, EC 1.2.8.1). Catalysed by pyruvate-ferredoxin/flavodoxin oxidoreductase: nifJ.
4. Enzyme N6-(dihydrolipoyl)lysine <=> Enzyme N6-(lipoyl)lysine. Enzyme N6-(dihydrolipoyl)lysine + NAD+ <=> Enzyme N6-(lipoyl)lysine + NADH + H+ (R07618, EC 1.8.1.4). Catalysed by dihydrolipoyl dehydrogenase: lpdA.

## Citrate cycle (TCA cycle, Krebs cycle) (module M00009, partly present)
1. Acetyl-CoA + Oxaloacetate <=> Citrate. Reaction R00351 (NQ491_06665), as in step 1 of module M00010.
2. Citrate <=> Isocitrate. Reaction R01325 (NQ491_04880), as in step 2 of module M00010. Then: Reaction R01900 (NQ491_04880), as in step 2 of module M00010. Alternatively: Reaction R01324 (NQ491_04880), as in step 2 of module M00010.
3. Isocitrate => 2-Oxoglutarate. Reaction R01899 (icd), as in step 3 of module M00010. Then: Reaction R00268 (icd), as in step 3 of module M00010. Alternatively: Reaction R00267 (icd), as in step 3 of module M00010.
4. 2-Oxoglutarate + Enzyme N6-(lipoyl)lysine => [Dihydrolipoyllysine-residue succinyltransferase] S-succinyldihydrolipoyllysine. Reaction R00621 then R03316 or R01700. No gene is listed for this step.
5. [Dihydrolipoyllysine-residue succinyltransferase] S-succinyldihydrolipoyllysine <=> Succinyl-CoA + Enzyme N6-(dihydrolipoyl)lysine. Reaction R02570. No gene is listed for this step.
6. Enzyme N6-(dihydrolipoyl)lysine <=> Enzyme N6-(lipoyl)lysine. Reaction R07618 (lpdA), as in step 4 of module M00307.
- Alternative to steps 4-5: 2-Oxoglutarate <=> Succinyl-CoA. 2 Reduced ferredoxin + Succinyl-CoA + CO2 + 2 H+ <=> 2 Oxidized ferredoxin + 2-Oxoglutarate + CoA (R01197, EC 1.2.7.11, 1.2.7.3). Catalysed by 2-oxoglutarate/2-oxoacid ferredoxin oxidoreductase subunit alpha: NQ491_02285, NQ491_09355; 2-oxoglutarate/2-oxoacid ferredoxin oxidoreductase subunit beta: NQ491_02280, NQ491_09360; 2-oxoglutarate ferredoxin oxidoreductase subunit delta: NQ491_02290; 2-oxoglutarate ferredoxin oxidoreductase subunit gamma: NQ491_02275.
7. Succinyl-CoA <=> Succinate. Reaction R00405 or R00432 or R00727 or R10343. No gene is listed for this step.
8. Succinate <=> Fumarate. Quinone + Succinate <=> Hydroquinone + Fumarate (R02164, EC 1.3.5.1). Catalysed by succinate dehydrogenase flavoprotein subunit: NQ491_08240; succinate dehydrogenase iron-sulfur subunit: NQ491_08245; succinate dehydrogenase cytochrome b subunit: NQ491_08235.
9. Fumarate <=> (S)-Malate. (S)-Malate <=> Fumarate + H2O (R01082, EC 4.2.1.2). Catalysed by fumarate hydratase, class I: NQ491_00190.
10. (S)-Malate <=> Oxaloacetate. (S)-Malate + NAD+ <=> Oxaloacetate + NADH + H+ (R00342, EC 1.1.1.37). Catalysed by malate dehydrogenase: NQ491_07850, mdh (NQ491_09415).

## Further reactions
- Oxaloacetate => Phosphoenolpyruvate. ATP + Oxaloacetate <=> ADP + Phosphoenolpyruvate + CO2 (R00341, EC 4.1.1.49). Catalysed by phosphoenolpyruvate carboxykinase (ATP): pckA (NQ491_08780).
- Pyruvate => Oxaloacetate. ATP + Pyruvate + HCO3- <=> ADP + Orthophosphate + Oxaloacetate (R00344, EC 6.4.1.1). Catalysed by pyruvate carboxylase subunit B: NQ491_00885.

## Compounds on the reference map, across all species
Pyruvate; Acetyl-CoA; 2-Oxoglutarate; Oxaloacetate; Succinate; Thiamin diphosphate; Phosphoenolpyruvate; Succinyl-CoA; Fumarate; (S)-Malate; Citrate; Isocitrate; cis-Aconitate; 2-(alpha-Hydroxyethyl)thiamine diphosphate; Oxalosuccinate; 3-Carboxy-1-hydroxypropyl-ThPP; Enzyme N6-(lipoyl)lysine; Enzyme N6-(dihydrolipoyl)lysine; [Dihydrolipoyllysine-residue succinyltransferase] S-succinyldihydrolipoyllysine; [Dihydrolipoyllysine-residue acetyltransferase] S-acetyldihydrolipoyllysine

## Modules complete in this genome
- Citrate cycle, first carbon oxidation, oxaloacetate => 2-oxoglutarate (M00010)
- Pyruvate oxidation, pyruvate => acetyl-CoA (M00307)

## Related pathways
- Glycolysis / Gluconeogenesis; Ascorbate and aldarate metabolism; Fatty acid biosynthesis; Fatty acid degradation; Oxidative phosphorylation; Arginine biosynthesis; Alanine, aspartate and glutamate metabolism; Valine, leucine and isoleucine degradation; Tyrosine metabolism; D-Amino acid metabolism; Glyoxylate and dicarboxylate metabolism
